Organism: Marchantia polymorpha
Source: MapMan bin assignment (PLAZA 5.0)

Genes assigned to this bin (1):
- Mapoly0183s0004

MapMan bin: Nutrient uptake > nitrogen assimilation > nitrate assimilation > nitrite reductase
Identifier: 25.1.3.2
Parent bin: Nutrient uptake > nitrogen assimilation > nitrate assimilation
